Organism: Pan troglodytes

Ligands in cell-cell communication lists:
1. IL15: listed by ConnectomeDB2025; inferred from the human pair; PMID 15265897

Receptor: IL15RA